Lipid IV(A) biosynthesis in Rhodococcus xishaensis

Class: Glycolipid biosynthesis. Proteins placed by automatic annotation (unreviewed entries).

Sub-pathway: lipid IV(A) from (3R)-3-hydroxytetradecanoyl-[acyl-carrier-protein] and UDP-N-acetyl-alpha-D-glucosamine
Step 2 of 6: UDP-3-O-acyl-N-acetylglucosamine deacetylase (EC 3.5.1.108). Genes: lpxC (EGT50_00775, A0A438B2N3)
  a UDP-3-O-[(3R)-3-hydroxyacyl]-N-acetyl-alpha-D-glucosamine + H2O = a UDP-3-O-[(3R)-3-hydroxyacyl]-alpha-D-glucosamine + acetate [RHEA:67816]
